Organism: Myotis brandtii. Proteins placed by automatic annotation (unreviewed entries).

Other members. Genes: D623_10034239 (S7PB18)

Pathway: dTTP biosynthesis (pyrimidine metabolism) in Myotis brandtii.
